A KEGG organism pathway
Organism: Marinobacter salinus (Prokaryotes > Bacteria > other Gammaproteobacteria > Marinobacter)
Projected from a reference pathway through KEGG orthologs, so not all of it need apply to this organism.

## Reaction sequence 1
1) Pyruvate + Thiamin diphosphate => 2-(alpha-Hydroxyethyl)thiamine diphosphate. Pyruvate + Thiamin diphosphate <=> 2-(alpha-Hydroxyethyl)thiamine diphosphate + CO2 (R00014, EC 1.2.4.1). Catalysed by pyruvate dehydrogenase E1 component: BKP64_18510.
2) 2-(alpha-Hydroxyethyl)thiamine diphosphate + Enzyme N6-(lipoyl)lysine <=> [Dihydrolipoyllysine-residue acetyltransferase] S-acetyldihydrolipoyllysine + Thiamin diphosphate (R03270, EC 1.2.4.1). Catalysed by pyruvate dehydrogenase E1 component: BKP64_18510.
3) [Dihydrolipoyllysine-residue acetyltransferase] S-acetyldihydrolipoyllysine => Acetyl-CoA + Enzyme N6-(dihydrolipoyl)lysine. Acetyl-CoA + Enzyme N6-(dihydrolipoyl)lysine <=> CoA + [Dihydrolipoyllysine-residue acetyltransferase] S-acetyldihydrolipoyllysine (R02569, EC 2.3.1.12). Catalysed by pyruvate dehydrogenase E2 component (dihydrolipoyllysine-residue acetyltransferase): BKP64_18515.
Alternative to steps 1-3: Pyruvate => Acetyl-CoA. Pyruvate + CoA + NAD+ <=> Acetyl-CoA + CO2 + NADH + H+ (R00209, EC 1.2.1.104). Catalysed by pyruvate dehydrogenase E1 component: BKP64_18510; dihydrolipoyl dehydrogenase: BKP64_06705, BKP64_17425; pyruvate dehydrogenase E2 component (dihydrolipoyllysine-residue acetyltransferase): BKP64_18515. Alternatively: 2 Reduced ferredoxin + Acetyl-CoA + CO2 + 2 H+ <=> 2 Oxidized ferredoxin + Pyruvate + CoA (R01196, EC 1.2.7.1). Catalysed by pyruvate-ferredoxin/flavodoxin oxidoreductase: BKP64_16750. Alternatively: Pyruvate + CoA + Oxidized flavodoxin <=> Acetyl-CoA + CO2 + Reduced flavodoxin (R10866, EC 1.2.8.1). Catalysed by pyruvate-ferredoxin/flavodoxin oxidoreductase: BKP64_16750.
4) Enzyme N6-(dihydrolipoyl)lysine <=> Enzyme N6-(lipoyl)lysine. Enzyme N6-(dihydrolipoyl)lysine + NAD+ <=> Enzyme N6-(lipoyl)lysine + NADH + H+ (R07618, EC 1.8.1.4). Catalysed by dihydrolipoyl dehydrogenase: BKP64_06705, BKP64_17425.

## Reaction sequence 2
1) Octanoyl-[acp] => [Lipoyl-carrier protein E2]-N6-octanoyl-L-lysine. Octanoyl-[acp] + Lipoyl-carrier protein E2 <=> [Lipoyl-carrier protein E2]-N6-octanoyl-L-lysine + Acyl-carrier protein (R12427, EC 2.3.1.181). Catalysed by lipoyl(octanoyl) transferase: BKP64_11295.
2) [Lipoyl-carrier protein E2]-N6-octanoyl-L-lysine => Enzyme N6-(dihydrolipoyl)lysine. [Lipoyl-carrier protein E2]-N6-octanoyl-L-lysine + [Fe-S] cluster scaffold protein carrying a [4Fe-4S]2+ cluster + 2 S-Adenosyl-L-methionine + 2 Reduced [2Fe-2S] ferredoxin + 8 H+ <=> Enzyme N6-(dihydrolipoyl)lysine + [Fe-S] cluster scaffold protein + 2 Hydrogen sulfide + 4 Fe2+ + 2 L-Methionine + 2 5'-Deoxyadenosine + 2 Oxidized [2Fe-2S] ferredoxin (R12423, EC 2.8.1.8). Catalysed by lipoyl synthase: BKP64_11135.
3) From the substrate of step 1: Octanoyl-[acp] => [Glycine cleavage system H]-N6-octanoyl-L-lysine. Octanoyl-[acp] + Glycine cleavage system H <=> [Glycine cleavage system H]-N6-octanoyl-L-lysine + Acyl-carrier protein (R12428, EC 2.3.1.181). Catalysed by lipoyl(octanoyl) transferase: BKP64_11295.
4) [Glycine cleavage system H]-N6-octanoyl-L-lysine => Dihydrolipoylprotein. [Glycine cleavage system H]-N6-octanoyl-L-lysine + [Fe-S] cluster scaffold protein carrying a [4Fe-4S]2+ cluster + 2 S-Adenosyl-L-methionine + 2 Reduced [2Fe-2S] ferredoxin + 8 H+ <=> Dihydrolipoylprotein + [Fe-S] cluster scaffold protein + 2 Hydrogen sulfide + 4 Fe2+ + 2 L-Methionine + 2 5'-Deoxyadenosine + 2 Oxidized [2Fe-2S] ferredoxin (R12424, EC 2.8.1.8). Catalysed by lipoyl synthase: BKP64_11135.

## Further reactions
Dihydrolipoylprotein <=> Lipoylprotein. Dihydrolipoylprotein + NAD+ <=> Lipoylprotein + NADH + H+ (R03815, EC 1.8.1.4). Catalysed by dihydrolipoyl dehydrogenase: BKP64_06705, BKP64_17425.
Links Enzyme N6-(dihydrolipoyl)lysine + 2-Methylpropanoyl-CoA and [Dihydrolipoyllysine-residue (2-methylpropanoyl)transferase] S-(2-methylpropanoyl)dihydrolipoyllysine. 2-Methylpropanoyl-CoA + Enzyme N6-(dihydrolipoyl)lysine <=> CoA + [Dihydrolipoyllysine-residue (2-methylpropanoyl)transferase] S-(2-methylpropanoyl)dihydrolipoyllysine (R02662, EC 2.3.1.168). Catalysed by 2-oxoisovalerate dehydrogenase E2 component (dihydrolipoyl transacylase): BKP64_05945.
Links Enzyme N6-(dihydrolipoyl)lysine + (S)-2-Methylbutanoyl-CoA and [Dihydrolipoyllysine-residue (2-methylpropanoyl)transferase] S-(2-methylbutanoyl)dihydrolipoyllysine. (S)-2-Methylbutanoyl-CoA + Enzyme N6-(dihydrolipoyl)lysine <=> CoA + [Dihydrolipoyllysine-residue (2-methylpropanoyl)transferase] S-(2-methylbutanoyl)dihydrolipoyllysine (R03174, EC 2.3.1.168). Catalysed by 2-oxoisovalerate dehydrogenase E2 component (dihydrolipoyl transacylase): BKP64_05945.
Links Enzyme N6-(dihydrolipoyl)lysine + 3-Methylbutanoyl-CoA and [Dihydrolipoyllysine-residue (2-methylpropanoyl)transferase] S-(3-methylbutanoyl)dihydrolipoyllysine. 3-Methylbutanoyl-CoA + Enzyme N6-(dihydrolipoyl)lysine <=> CoA + [Dihydrolipoyllysine-residue (2-methylpropanoyl)transferase] S-(3-methylbutanoyl)dihydrolipoyllysine (R04097, EC 2.3.1.168). Catalysed by 2-oxoisovalerate dehydrogenase E2 component (dihydrolipoyl transacylase): BKP64_05945.
2-Oxoglutarate + Thiamin diphosphate => 3-Carboxy-1-hydroxypropyl-ThPP. 2-Oxoglutarate + Thiamin diphosphate <=> 3-Carboxy-1-hydroxypropyl-ThPP + CO2 (R00621, EC 1.2.4.2). Catalysed by 2-oxoglutarate dehydrogenase E1 component: BKP64_06715.
3-Carboxy-1-hydroxypropyl-ThPP + Enzyme N6-(lipoyl)lysine <=> [Dihydrolipoyllysine-residue succinyltransferase] S-succinyldihydrolipoyllysine + Thiamin diphosphate (R03316, EC 1.2.4.2). Catalysed by 2-oxoglutarate dehydrogenase E1 component: BKP64_06715.
Links Thiamin diphosphate + 3-Methyl-2-oxobutanoic acid and 2-Methyl-1-hydroxypropyl-ThPP. 3-Methyl-2-oxobutanoic acid + Thiamin diphosphate <=> 2-Methyl-1-hydroxypropyl-ThPP + CO2 (R07599, EC 1.2.4.4). Catalysed by 2-oxoisovalerate dehydrogenase E1 component subunit alpha: BKP64_05935; 2-oxoisovalerate dehydrogenase E1 component subunit beta: BKP64_05940.
Links 2-Methyl-1-hydroxypropyl-ThPP + Enzyme N6-(lipoyl)lysine and Thiamin diphosphate + [Dihydrolipoyllysine-residue (2-methylpropanoyl)transferase] S-(2-methylpropanoyl)dihydrolipoyllysine. 2-Methyl-1-hydroxypropyl-ThPP + Enzyme N6-(lipoyl)lysine <=> [Dihydrolipoyllysine-residue (2-methylpropanoyl)transferase] S-(2-methylpropanoyl)dihydrolipoyllysine + Thiamin diphosphate (R07600, EC 1.2.4.4). Catalysed by 2-oxoisovalerate dehydrogenase E1 component subunit alpha: BKP64_05935; 2-oxoisovalerate dehydrogenase E1 component subunit beta: BKP64_05940.
Links Thiamin diphosphate + 4-Methyl-2-oxopentanoate and 3-Methyl-1-hydroxybutyl-ThPP. 4-Methyl-2-oxopentanoate + Thiamin diphosphate <=> 3-Methyl-1-hydroxybutyl-ThPP + CO2 (R07601, EC 1.2.4.4). Catalysed by 2-oxoisovalerate dehydrogenase E1 component subunit alpha: BKP64_05935; 2-oxoisovalerate dehydrogenase E1 component subunit beta: BKP64_05940.
Links 3-Methyl-1-hydroxybutyl-ThPP + Enzyme N6-(lipoyl)lysine and Thiamin diphosphate + [Dihydrolipoyllysine-residue (2-methylpropanoyl)transferase] S-(3-methylbutanoyl)dihydrolipoyllysine. 3-Methyl-1-hydroxybutyl-ThPP + Enzyme N6-(lipoyl)lysine <=> [Dihydrolipoyllysine-residue (2-methylpropanoyl)transferase] S-(3-methylbutanoyl)dihydrolipoyllysine + Thiamin diphosphate (R07602, EC 1.2.4.4). Catalysed by 2-oxoisovalerate dehydrogenase E1 component subunit alpha: BKP64_05935; 2-oxoisovalerate dehydrogenase E1 component subunit beta: BKP64_05940.
Links Thiamin diphosphate + (S)-3-Methyl-2-oxopentanoic acid and 2-Methyl-1-hydroxybutyl-ThPP. (S)-3-Methyl-2-oxopentanoic acid + Thiamin diphosphate <=> 2-Methyl-1-hydroxybutyl-ThPP + CO2 (R07603, EC 1.2.4.4). Catalysed by 2-oxoisovalerate dehydrogenase E1 component subunit alpha: BKP64_05935; 2-oxoisovalerate dehydrogenase E1 component subunit beta: BKP64_05940.
Links 2-Methyl-1-hydroxybutyl-ThPP + Enzyme N6-(lipoyl)lysine and Thiamin diphosphate + [Dihydrolipoyllysine-residue (2-methylpropanoyl)transferase] S-(2-methylbutanoyl)dihydrolipoyllysine. 2-Methyl-1-hydroxybutyl-ThPP + Enzyme N6-(lipoyl)lysine <=> [Dihydrolipoyllysine-residue (2-methylpropanoyl)transferase] S-(2-methylbutanoyl)dihydrolipoyllysine + Thiamin diphosphate (R07604, EC 1.2.4.4). Catalysed by 2-oxoisovalerate dehydrogenase E1 component subunit alpha: BKP64_05935; 2-oxoisovalerate dehydrogenase E1 component subunit beta: BKP64_05940.
[Dihydrolipoyllysine-residue succinyltransferase] S-glutaryldihydrolipoyllysine => Enzyme N6-(dihydrolipoyl)lysine + Glutaryl-CoA. Glutaryl-CoA + Enzyme N6-(dihydrolipoyl)lysine <=> CoA + [Dihydrolipoyllysine-residue succinyltransferase] S-glutaryldihydrolipoyllysine (R02571, EC 2.3.1.61). Catalysed by 2-oxoglutarate dehydrogenase E2 component (dihydrolipoamide succinyltransferase): BKP64_06710.
[Dihydrolipoyllysine-residue succinyltransferase] S-succinyldihydrolipoyllysine => Succinyl-CoA + Enzyme N6-(dihydrolipoyl)lysine. Succinyl-CoA + Enzyme N6-(dihydrolipoyl)lysine <=> CoA + [Dihydrolipoyllysine-residue succinyltransferase] S-succinyldihydrolipoyllysine (R02570, EC 2.3.1.61). Catalysed by 2-oxoglutarate dehydrogenase E2 component (dihydrolipoamide succinyltransferase): BKP64_06710.

## Other genes on the map
BKP64_12040: glycine cleavage system protein H [K02437]

Name of this pathway: Lipoic acid metabolism - Marinobacter salinus
KEGG pathway msq00785
Class: Metabolism > Metabolism of cofactors and vitamins

## Modules complete in this genome
Pyruvate oxidation, pyruvate => acetyl-CoA (M00307)
Lipoic acid biosynthesis, plants and bacteria, octanoyl-ACP => dihydrolipoyl-E2/H (M00881)
